Phosphatidylinositol phosphate biosynthesis in Catagonus wagneri

Class: Phospholipid metabolism. Proteins placed by automatic annotation (unreviewed entries).

Member: phosphatidylinositol-4,5-bisphosphate 3-kinase (EC 2.7.1.153); non-specific serine/threonine protein kinase (EC 2.7.11.1); phosphatidylinositol 3-kinase (EC 2.7.1.137); phosphatidylinositol-4-phosphate 3-kinase (EC 2.7.1.154). Genes: PIK3CG (A0A8C3WJB3)
  a 1,2-diacyl-sn-glycero-3-phospho-(1D-myo-inositol-4,5-bisphosphate) + ATP = a 1,2-diacyl-sn-glycero-3-phospho-(1D-myo-inositol-3,4,5-trisphosphate) + ADP + H(+) [RHEA:21292]
  L-seryl-[protein] + ATP = O-phospho-L-seryl-[protein] + ADP + H(+) [RHEA:17989]
  a 1,2-diacyl-sn-glycero-3-phospho-(1D-myo-inositol) + ATP = a 1,2-diacyl-sn-glycero-3-phospho-(1D-myo-inositol-3-phosphate) + ADP + H(+) [RHEA:12709]
  a 1,2-diacyl-sn-glycero-3-phospho-(1D-myo-inositol 4-phosphate) + ATP = a 1,2-diacyl-sn-glycero-3-phospho-(1D-myo-inositol-3,4-bisphosphate) + ADP + H(+) [RHEA:18373]
Member: phosphatidylinositol-4,5-bisphosphate 3-kinase (EC 2.7.1.153); non-specific serine/threonine protein kinase (EC 2.7.11.1). Genes: PIK3CB (A0A8C3WNC8)
  a 1,2-diacyl-sn-glycero-3-phospho-(1D-myo-inositol-4,5-bisphosphate) + ATP = a 1,2-diacyl-sn-glycero-3-phospho-(1D-myo-inositol-3,4,5-trisphosphate) + ADP + H(+) [RHEA:21292]
  L-seryl-[protein] + ATP = O-phospho-L-seryl-[protein] + ADP + H(+) [RHEA:17989]
  1-octadecanoyl-2-(5Z,8Z,11Z,14Z)-eicosatetraenoyl-sn-glycero-3-phospho-1D-myo-inositol 4,5-bisphosphate + ATP = 1-octadecanoyl-2-(5Z,8Z,11Z,14Z-eicosatetraenoyl)-sn-glycero-3-phospho-(1D-myo-inositol 3,4,5-triphosphate) + ADP + H(+) [RHEA:43396]
Member: phosphatidylinositol-4,5-bisphosphate 3-kinase (EC 2.7.1.153); non-specific serine/threonine protein kinase (EC 2.7.11.1); phosphatidylinositol 3-kinase (EC 2.7.1.137). Genes: PIK3CA (A0A8C3X0G1)
  a 1,2-diacyl-sn-glycero-3-phospho-(1D-myo-inositol-4,5-bisphosphate) + ATP = a 1,2-diacyl-sn-glycero-3-phospho-(1D-myo-inositol-3,4,5-trisphosphate) + ADP + H(+) [RHEA:21292]
  L-seryl-[protein] + ATP = O-phospho-L-seryl-[protein] + ADP + H(+) [RHEA:17989]
  1-octadecanoyl-2-(5Z,8Z,11Z,14Z)-eicosatetraenoyl-sn-glycero-3-phospho-1D-myo-inositol 4,5-bisphosphate + ATP = 1-octadecanoyl-2-(5Z,8Z,11Z,14Z-eicosatetraenoyl)-sn-glycero-3-phospho-(1D-myo-inositol 3,4,5-triphosphate) + ADP + H(+) [RHEA:43396]
  a 1,2-diacyl-sn-glycero-3-phospho-(1D-myo-inositol) + ATP = a 1,2-diacyl-sn-glycero-3-phospho-(1D-myo-inositol-3-phosphate) + ADP + H(+) [RHEA:12709]
  1,2-dioctanoyl-sn-glycero-3-phospho-(1D-myo-inositol-4,5-bisphosphate) + ATP = 1,2-dioctanoyl-sn-glycero-3-phospho-(1D-myo-inositol-3,4,5-trisphosphate) + ADP + H(+) [RHEA:55632]
Member: phosphatidylinositol-4,5-bisphosphate 3-kinase (EC 2.7.1.153); phosphatidylinositol 3-kinase (EC 2.7.1.137). Genes: PIK3CD (A0A8C3YD83)
  a 1,2-diacyl-sn-glycero-3-phospho-(1D-myo-inositol-4,5-bisphosphate) + ATP = a 1,2-diacyl-sn-glycero-3-phospho-(1D-myo-inositol-3,4,5-trisphosphate) + ADP + H(+) [RHEA:21292]
  1-octadecanoyl-2-(5Z,8Z,11Z,14Z)-eicosatetraenoyl-sn-glycero-3-phospho-1D-myo-inositol 4,5-bisphosphate + ATP = 1-octadecanoyl-2-(5Z,8Z,11Z,14Z-eicosatetraenoyl)-sn-glycero-3-phospho-(1D-myo-inositol 3,4,5-triphosphate) + ADP + H(+) [RHEA:43396]
  a 1,2-diacyl-sn-glycero-3-phospho-(1D-myo-inositol) + ATP = a 1,2-diacyl-sn-glycero-3-phospho-(1D-myo-inositol-3-phosphate) + ADP + H(+) [RHEA:12709]
